# mitochondrial electron transport / ATP synthesis > NADH-DH > localisation not clear

Organism: Physcomitrium patens
Source: MapMan bin assignment (MapMan 3, cosmoss V1.6)

Genes assigned to this bin (56):
- Pp1s165_46V6.1
- Pp1s63_167V6.1
- Pp1s291_32V6.3
- Pp1s131_195V6.1
- Pp1s2_340V6.1
- Pp1s198_162V6.1
- Pp1s337_28V6.1
- Pp1s213_66V6.1
- Pp1s15_384V6.1
- Pp1s170_67V6.1
- Pp1s22_10V6.1
- Pp1s120_81V6.1
- Pp1s28_171V6.1
- Pp1s83_83V6.2
- Pp1s352_57V6.1
- Pp1s11_156V6.1
- Pp1s132_26V6.1
- Pp1s24_200V6.1
- Pp1s80_121V6.1
- Pp1s253_39V6.1
- Pp1s28_321V6.1
- Pp1s12_317V6.3
- Pp1s117_102V6.1
- Pp1s294_18V6.1
- Pp1s28_322V6.1
- Pp1s207_91V6.1
- Pp1s101_162V6.1
- Pp1s84_121V6.2
- Pp1s224_39V6.1
- Pp1s84_200V6.1
- Pp1s246_112V6.1
- Pp1s246_112V6.2
- Pp1s132_26V6.2
- Pp1s36_321V6.1
- Pp1s5_351V6.1
- Pp1s291_32V6.2
- Pp1s156_148V6.1
- Pp1s83_83V6.1
- Pp1s12_317V6.1
- Pp1s9_379V6.1
- Pp1s381_25V6.1
- Pp1s114_164V6.1
- Pp1s12_317V6.2
- Pp1s135_90V6.1
- Pp1s18_259V6.1
- Pp1s79_105V6.1
- Pp1s104_73V6.1
- Pp1s80_121V6.2
- Pp1s84_121V6.1
- Pp1s69_187V6.1
- Pp1s291_32V6.5
- Pp1s13_259V6.1
- Pp1s18_208V6.1
- Pp1s236_34V6.1
- Pp1s13_116V6.1
- Pp1s39_108V6.1

Identifier: 9.1.2
Parent bin: mitochondrial electron transport / ATP synthesis > NADH-DH
